Steroid biosynthesis in Medicago truncatula
Subsystem of Path2Models BMID000000140520, a genome-scale metabolic model of Medicago truncatula. It holds 16 reactions and 13 genes.
The model assigns no subsystems; reactions are grouped by the KEGG pathway of their KEGG reaction, so a group may be only a fragment of its pathway. Arrows are two-way because the pipeline did not curate directions.

1. Cycloeucalenol lyase (cyclopropane-decyclizing), EC 5.5.1.9
   cycloeucalenol <-> obtusifoliol  (intracellular)
   Genes: MTR_3g089010

2. sterol,NADPH:oxygen oxidoreductase (14-methyl cleaving), EC 1.14.13.70
   4 H2O + formate + 3 NADP(+) + 4α-methyl-5α-ergosta-8,14,24(28)-trien-3β-ol <-> 2 H(+) + obtusifoliol + 3 dioxygen + 3 NADPH  (intracellular)
   Genes: MTR_8g006450

3. Lanosterol,NADPH:oxygen oxidoreductase (14-methyl cleaving), EC 1.14.13.70
   2 H(+) + 3 dioxygen + lanosterol + 3 NADPH <-> 4,4-dimethyl-5alpha-cholesta-8,14,24-trien-3beta-ol + 4 H2O + formate + 3 NADP(+)  (intracellular)
   Genes: MTR_8g006450

4. R07494, EC 1.1.1.170
   CO(2) + 3-dehydro-4-methylzymosterol + NADPH <-> 4α-carboxy-4β-methyl-5α-cholesta-8,24-dien-3β-ol + NADP(+)  (intracellular)
   Genes: MTR_3g105440

5. presqualene-diphosphate diphosphate-lyase (reducing, squalene-forming), EC 1.3.1.-, 1.3.1.96, 2.5.1.21
   H(+) + presqualene diphosphate + NADPH <-> diphosphate(3-) + squalene + NADP(+)  (intracellular)
   Genes: MTR_4g071520

6. squalene,NADPH:oxygen oxidoreductase (2,3-epoxidizing), EC 1.14.13.132, 1.14.99.7
   H(+) + squalene + dioxygen + NADPH <-> (S)-2,3-epoxysqualene + H2O + NADP(+)  (intracellular)
   Genes: MTR_4g092640

7. (S)-2,3-Epoxysqualene mutase (cyclizing, cycloartenol-forming), EC 5.4.99.8
   (S)-2,3-epoxysqualene <-> cycloartenol  (intracellular)
   Genes: MTR_5g008810

8. R07481, EC 2.1.1.41
   H(+) + S-adenosyl-L-homocysteine + 24-methylenecycloartanol <-> cycloartenol + S-adenosyl-L-methionine  (intracellular)
   Genes: MTR_3g032530

9. S-adenosyl-L-methionine:24-methylenelophenol C-methyltransferase, EC 2.1.1.143
   H(+) + S-adenosyl-L-homocysteine + (Z)-24-ethylidenelophenol <-> S-adenosyl-L-methionine + 24-methylidenelophenol  (intracellular)
   Genes: MTR_3g114780

10. R07490, EC 1.14.13.72
   episterol <-> 24-methylidenelophenol  (intracellular)
   Genes: MTR_5g035190 or MTR_8g063210

11. S-Adenosyl-L-methionine:zymosterol C-methyltransferase, EC 2.1.1.41
   H(+) + fecosterol + S-adenosyl-L-homocysteine <-> S-adenosyl-L-methionine + zymosterol  (intracellular)
   Genes: MTR_3g032530

12. farnesyl-diphosphate:farnesyl-diphosphate farnesyltransferase, EC 2.5.1.-, 2.5.1.103, 2.5.1.21, 2.5.1.96
   2 Farnesyl diphosphate <-> diphosphate(3-) + presqualene diphosphate  (intracellular)
   Genes: MTR_4g071520

13. R07489
   sitosterol <-> phytosterol  (intracellular)
   Genes: MTR_2g019640

14. cholesterol ester acylhydrolase, EC 3.1.1.13
   H2O + cholesterol ester <-> cholesterol + fatty acid anion  (intracellular)
   Genes: MTR_1g087300

15. R07482, EC 1.14.13.72
   cycloeucalenol <-> 24-methylenecycloartanol  (intracellular)
   Genes: MTR_4g102060

16. R07485, EC 1.14.13.72
   (Z)-24-ethylidenelophenol <-> avenasterol  (intracellular)
   Genes: MTR_5g035190 or MTR_8g063210